L-threonine biosynthesis in Nocardia macrotermitis

Class: Amino-acid biosynthesis. Proteins placed by automatic annotation (unreviewed entries).

Sub-pathway: L-threonine from L-aspartate
Step 1 of 5: aspartate kinase (EC 2.7.2.4). Genes: ask (NRB20_09450, A0A7K0CWS1)
  L-aspartate + ATP = 4-phospho-L-aspartate + ADP [RHEA:23776]
Step 2 of 5: aspartate-semialdehyde dehydrogenase (EC 1.2.1.11). Genes: asd (NRB20_09460, A0A7K0CWK0)
  L-aspartate 4-semialdehyde + phosphate + NADP(+) = 4-phospho-L-aspartate + NADPH + H(+) [RHEA:24284]
Step 3 of 5: homoserine dehydrogenase (EC 1.1.1.3). Genes: hom (NRB20_65590, A0A7K0DCS9)
  L-homoserine + NAD(+) = L-aspartate 4-semialdehyde + NADH + H(+) [RHEA:15757]
  L-homoserine + NADP(+) = L-aspartate 4-semialdehyde + NADPH + H(+) [RHEA:15761]
Step 4 of 5: homoserine kinase (EC 2.7.1.39). Genes: thrB_2 (NRB20_65610, A0A7K0DD40)
  L-homoserine + ATP = O-phospho-L-homoserine + ADP + H(+) [RHEA:13985]
Step 5 of 5: threonine synthase (EC 4.2.3.1). Genes: thrC_2 (NRB20_65600, A0A7K0DCC4)
  O-phospho-L-homoserine + H2O = L-threonine + phosphate [RHEA:10840]
